Phenylalanine metabolism in Leuconostoc gasicomitatum LMG 18811
Subsystem of KBase model GCF_000196855.1, a genome-scale metabolic model of Leuconostoc gasicomitatum LMG 18811. It holds 3 reactions and 3 genes.
The model file names no subsystems; reactions are grouped by the subsystem or pathway that their identifiers have in BiGG, VMH, KEGG or MetaCyc, so a group may be only a fragment of its pathway.

reaction | equation | compartment | EC | gene rule | PMID
2-phenylacetamide amidohydrolase | H2O + H+ + 2-Phenylacetamide <-> NH3 + PACT | cytosol | 3.5.1.4 | LEGAS_RS09635 | -
acetaldehyde:NAD+ oxidoreductase (CoA-acetylating) | NAD + CoA + Acetaldehyde <-> NADH + Acetyl-CoA + H+ | cytosol | 1.2.1.10 | adhE [LEGAS_RS01070] | -
L-Phenylalanine:2-oxoglutarate aminotransferase | 2-Oxoglutarate + L-Phenylalanine <-> L-Glutamate + Phenylpyruvate | cytosol | 2.6.1.1, 2.6.1.5, 2.6.1.57 | hisC [LEGAS_RS03180] | -

Genes: LEGAS_RS09635, adhE, hisC